FZD7
Organism: Bos taurus

Ligands in cell-cell communication lists:
MYOC (Myocilin): listed by ConnectomeDB2025; inferred from the human pair; PMID 19188438
WNT1: listed by ConnectomeDB2025; inferred from the human pair; PMID 28733458
WNT10B: listed by ConnectomeDB2025; inferred from the human pair; PMID 29979633
WNT11: listed by ConnectomeDB2025; inferred from the human pair; PMID 10862746
WNT2B: listed by ConnectomeDB2025; inferred from the human pair; PMID 25892522
WNT3: listed by ConnectomeDB2025; inferred from the human pair; PMID 18313787, 25892522, 28733458
WNT3A: listed by ConnectomeDB2025; inferred from the human pair; PMID 25605717, 28733458
WNT4: listed by ConnectomeDB2025; inferred from the human pair; PMID 25605717
WNT5A: listed by ConnectomeDB2025; inferred from the human pair; PMID 10990458, 25605717
WNT5B: listed by ConnectomeDB2025; inferred from the human pair; PMID 25605717
WNT6: listed by ConnectomeDB2025; inferred from the human pair; PMID 27122540
WNT7A: listed by ConnectomeDB2025; inferred from the human pair; PMID 28733458, 36420144
WNT7B: listed by ConnectomeDB2025; inferred from the human pair; PMID 29898920